EMBL GEMs Paenibacillus beijingensis DSM 24997: Nucleotides and nucleic acids
Organism: Paenibacillus beijingensis DSM 24997
12 reactions and 8 genes.
The model file names no subsystems; reactions are grouped by the subsystem or pathway that their identifiers have in BiGG, VMH, KEGG or MetaCyc, so a group may be only a fragment of its pathway.

1. 3  nucleotidase  3  AMP, EC 3.1.3.6
   H2O + 3'-AMP -> Adenosine + Phosphate  (cytosol)
   Genes: WP_045672113.1

2. 3  nucleotidase  3  UMP, EC 3.1.3.6
   H2O + 3'-UMP -> Phosphate + Uridine  (cytosol)
   Genes: WP_045672113.1

3. 3  nucleotidase  3  cMP, EC 3.1.3.6
   H2O + 3'-cmp -> Cytidine + Phosphate  (cytosol)
   Genes: WP_045672113.1

4. 3  nucleotidase  guanosine 3  phosphate, EC 3.1.3.6
   H2O + 3'-GMP -> Guanosine + Phosphate  (cytosol)
   Genes: WP_045672113.1

5. NAD kinase  GTP, EC 2.7.1.23
   GTP + NAD+ -> GDP + H+ + NADP+  (cytosol)
   Genes: WP_045669222.1

6. NAD kinase  dATP, EC 2.7.1.23
   DATP + NAD+ -> DADP + H+ + NADP+  (cytosol)
   Genes: WP_045669222.1

7. NAD kinase  dGTP, EC 2.7.1.23
   DGTP + NAD+ -> DGDP + H+ + NADP+  (cytosol)
   Genes: WP_045669222.1

8. NAD kinase  dCTP, EC 2.7.1.23
   DCTP + NAD+ -> DCDP + H+ + NADP+  (cytosol)
   Genes: WP_045669222.1

9. NAD kinase  dTTP, EC 2.7.1.23
   DTTP + NAD+ -> DTDP + H+ + NADP+  (cytosol)
   Genes: WP_045669222.1

10. Phosphoribosylformylglycinamidine synthase, EC 6.3.5.3
   ATP + N2-Formyl-N1-(5-phospho-D-ribosyl)glycinamide + L-Glutamine + H2O -> ADP + 2-(Formamido)-N1-(5-phospho-D-ribosyl)acetamidine + L-Glutamate + 2 H+ + Phosphate  (cytosol)
   Genes: WP_045669778.1 and WP_045669779.1 and WP_045669780.1

11. Phosphoribosylaminoimidazole synthetase, EC 6.3.3.1
   ATP + 2-(Formamido)-N1-(5-phospho-D-ribosyl)acetamidine -> ADP + 5-amino-1-(5-phospho-D-ribosyl)imidazole + H+ + Phosphate  (cytosol)
   Genes: WP_045669777.1

12. Uricase, EC 1.7.3.3
   2 H2O + O2 + Urate -> Allantoin + CO2 + Hydrogen peroxide  (cytosol)
   Genes: WP_045671016.1 or WP_045673327.1

Genes: WP_045672113.1, WP_045669222.1, WP_045669777.1, WP_045669778.1, WP_045669779.1, WP_045669780.1, WP_045671016.1, WP_045673327.1